Protoporphyrin-IX biosynthesis in Sphingorhabdus lacus

Class: Porphyrin-containing compound metabolism. Proteins placed by automatic annotation (unreviewed entries).

Sub-pathway: 5-aminolevulinate from glycine
Step 1 of 1: 5-aminolevulinate synthase (EC 2.3.1.37). Genes: hemA (EUU25_04045, A0A6I6L704), hemA (EUU25_10405, A0A6I6L895)
  succinyl-CoA + glycine + H(+) = 5-aminolevulinate + CO2 + CoA [RHEA:12921]

Sub-pathway: coproporphyrinogen-III from 5-aminolevulinate
Step 1 of 4: porphobilinogen synthase (EC 4.2.1.24). Genes: hemB (EUU25_00155, A0A6I6L1Y7)
  2 5-aminolevulinate = porphobilinogen + 2 H2O + H(+) [RHEA:24064]
Step 2 of 4: hydroxymethylbilane synthase (EC 2.5.1.61). Genes: EUU25_10605 (A0A6I6L9K0)
  4 porphobilinogen + H2O = hydroxymethylbilane + 4 NH4(+) [RHEA:13185]
Step 4 of 4: uroporphyrinogen decarboxylase (EC 4.1.1.37). Genes: hemE (EUU25_12670, A0A6I6LAF7)
  uroporphyrinogen III + 4 H(+) = coproporphyrinogen III + 4 CO2 [RHEA:19865]

Sub-pathway: protoporphyrinogen-IX from coproporphyrinogen-III (AdoMet route)
Step 1 of 1: coproporphyrinogen dehydrogenase (EC 1.3.98.3). Genes: hemN (EUU25_13535, A0A6I6LAV7)
  coproporphyrinogen III + 2 S-adenosyl-L-methionine = protoporphyrinogen IX + 2 5'-deoxyadenosine + 2 L-methionine + 2 CO2 [RHEA:15425]

Sub-pathway: protoporphyrin-IX from protoporphyrinogen-IX
Step 1 of 1. Genes: EUU25_12665 (A0A6I6LJG7)
  protoporphyrinogen IX + 3 A = protoporphyrin IX + 3 AH2 [RHEA:62000]
